RNA processing > RNA surveillance > mRNA deadenylation-dependent decay > exoribonuclease (SOV)
Oryza sativa ssp. indica, MapMan bin assignment (PLAZA 5.0)

Identifier: 16.4.2.7
Parent bin: RNA processing > RNA surveillance > mRNA deadenylation-dependent decay

Genes assigned to this bin (1):
- OsR498G0204795800.01
